Organism: Pseudomonas trivialis. Proteins placed by automatic annotation (unreviewed entries).

Sub-pathway: L-kynurenine from L-tryptophan
Step 1 of 2: tryptophan 2,3-dioxygenase (EC 1.13.11.11). Genes: kynA (AA957_19005, A0A0H5AAX6)
  L-tryptophan + O2 = N-formyl-L-kynurenine [RHEA:24536]
Step 2 of 2: arylformamidase (EC 3.5.1.9). Genes: kynB (AA957_19000, A0A0H5AER3)
  N-formyl-L-kynurenine + H2O = L-kynurenine + formate + H(+) [RHEA:13009]

Pathway: L-tryptophan degradation via kynurenine pathway (amino-acid degradation) in Pseudomonas trivialis.
